Glutathione metabolism in Melampsora larici-populina 98AG31

Class: Sulfur metabolism. Proteins placed by automatic annotation (unreviewed entries).

Member: glutathione gamma-glutamate hydrolase (EC 3.4.19.13); gamma-glutamyltransferase (EC 2.3.2.2). Genes: MELLADRAFT_48096 (F4RJN2)
  an S-substituted glutathione + H2O = an S-substituted L-cysteinylglycine + L-glutamate [RHEA:59468]
  glutathione + H2O = L-cysteinylglycine + L-glutamate [RHEA:28807]
  an N-terminal (5-L-glutamyl)-[peptide] + an alpha-amino acid = 5-L-glutamyl amino acid + an N-terminal L-alpha-aminoacyl-[peptide] [RHEA:23904]
